valine biosynthesis

Organism: Streptococcus pneumoniae TIGR4
Source: SPNE170187Cyc 17.0 (computationally predicted pathway/genome database)

Identifier: VALSYN-PWY
Pathway class: Valine Biosynthesis
Part of: superpathway of leucine, valine, and isoleucine biosynthesis
Linked pathways: 3-methyl-2-oxobutanoate -> alanine biosynthesis I -> leucine biosynthesis
Evidence: computational

Reaction steps:
1. H+ + 2 pyruvate => (S)-2-acetolactate + CO2 (EC 2.2.1.6; ACETOLACTSYN-RXN)
   enzyme: acetolactate synthase 3 regulatory subunit, encoded by ilvH (SP_0446); located in cytoplasm
   enzyme: acetolactate synthase catalytic subunit, encoded by SP_0445; located in cytoplasm
2. (S)-2-acetolactate + NADPH + H+ => 2,3-dihydroxy-3-methylbutanoate + NADP+ (EC 1.1.1.86; ACETOLACTREDUCTOISOM-RXN)
   enzyme: ketol-acid reductoisomerase, encoded by SP_0447; located in cytoplasm
3. 2,3-dihydroxy-3-methylbutanoate => 3-methyl-2-oxobutanoate + H2O (EC 4.2.1.9; DIHYDROXYISOVALDEHYDRAT-RXN)
   enzyme: dihydroxy-acid dehydratase, encoded by SP_2126; located in cytoplasm
4. L-glutamate + 3-methyl-2-oxobutanoate <=> L-valine + 2-oxoglutarate (EC 2.6.1.42; BRANCHED-CHAINAMINOTRANSFERVAL-RXN)
   enzyme: branched-chain amino acid aminotransferase, encoded by SP_0856; located in cytoplasm

Genes (5): ilvH, SP_0445, SP_0447, SP_2126, SP_0856
